Pantothenate and CoA biosynthesis - Natrarchaeobaculum sulfurireducens AArc-Mg
KEGG pathway nag00770
Organism: Natrarchaeobaculum sulfurireducens AArc-Mg (Prokaryotes > Archaea > Methanobacteriota > Natrarchaeobaculum)
Derived from the reference map by orthology, which does not show that the pathway is active here.
Class: Metabolism > Metabolism of cofactors and vitamins

Coenzyme A biosynthesis, archaea, 2-oxoisovalerate => 4-phosphopantoate => CoA (module M00914, complete in this genome):
1) 3-Methyl-2-oxobutanoic acid => 2-Dehydropantoate. 5,10-Methylenetetrahydrofolate + 3-Methyl-2-oxobutanoic acid + H2O <=> Tetrahydrofolate + 2-Dehydropantoate (R01226, EC 2.1.2.11). Catalysed by 3-methyl-2-oxobutanoate hydroxymethyltransferase: AArcMg_2087.
2) 2-Dehydropantoate <=> (R)-Pantoate. (R)-Pantoate + NADP+ <=> 2-Dehydropantoate + NADPH + H+ (R02472, EC 1.1.1.169). Catalysed by 2-dehydropantoate 2-reductase: AArcMg_0072.
3) (R)-Pantoate => (R)-4-Phosphopantoate. ATP + (R)-Pantoate <=> ADP + (R)-4-Phosphopantoate (R09378, EC 2.7.1.169). Catalysed by pantoate kinase: AArcMg_0539.
4) (R)-4-Phosphopantoate => D-4'-Phosphopantothenate. ATP + (R)-4-Phosphopantoate + beta-Alanine <=> AMP + Diphosphate + D-4'-Phosphopantothenate (R09379, EC 6.3.2.36). Catalysed by 4-phosphopantoate---beta-alanine ligase: AArcMg_0541.
5) D-4'-Phosphopantothenate => (R)-4'-Phosphopantothenoyl-L-cysteine. CTP + D-4'-Phosphopantothenate + L-Cysteine <=> CMP + Diphosphate + (R)-4'-Phosphopantothenoyl-L-cysteine (R04231, EC 6.3.2.5). Catalysed by phosphopantothenoylcysteine decarboxylase / phosphopantothenate---cysteine ligase: AArcMg_1002.
6) (R)-4'-Phosphopantothenoyl-L-cysteine => Pantetheine 4'-phosphate. (R)-4'-Phosphopantothenoyl-L-cysteine <=> Pantetheine 4'-phosphate + CO2 (R03269, EC 4.1.1.36). Catalysed by phosphopantothenoylcysteine decarboxylase / phosphopantothenate---cysteine ligase: AArcMg_1002.
7) Pantetheine 4'-phosphate <=> Dephospho-CoA. ATP + Pantetheine 4'-phosphate <=> Diphosphate + Dephospho-CoA (R03035, EC 2.7.7.3). Catalysed by pantetheine-phosphate adenylyltransferase: AArcMg_2175.
8) Dephospho-CoA => CoA. GTP + Dephospho-CoA <=> GDP + CoA (R12608, EC 2.7.1.237). Catalysed by GTP-dependent dephospho-CoA kinase: AArcMg_0257.

Pantothenate biosynthesis, valine/L-aspartate => pantothenate (module M00119, partly present):
1) L-Valine <=> 3-Methyl-2-oxobutanoic acid. L-Valine + 2-Oxoglutarate <=> 3-Methyl-2-oxobutanoic acid + L-Glutamate (R01214, EC 2.6.1.42). Catalysed by branched-chain amino acid aminotransferase: AArcMg_2893, AArcMg_0884.
2) 3-Methyl-2-oxobutanoic acid => 2-Dehydropantoate. Reaction R01226 (AArcMg_2087), as in step 1 of module M00914.
3) 2-Dehydropantoate <=> (R)-Pantoate. Reaction R02472 (AArcMg_0072), as in step 2 of module M00914.
4) New starting compound: L-Aspartate => beta-Alanine. L-Aspartate <=> beta-Alanine + CO2 (R00489, EC 4.1.1.11). Catalysed by tyrosine decarboxylase / aspartate 1-decarboxylase: AArcMg_0869.
5) (R)-Pantoate + beta-Alanine => Pantothenate. Reaction R02473. No gene is listed for this step.

Further reactions:
* 3-Aminopropanal => beta-Alanine. 3-Aminopropanal + NAD+ + H2O <=> beta-Alanine + NADH + H+ (R00904, EC 1.2.1.3). Catalysed by aldehyde dehydrogenase (NAD+): AArcMg_1137.
* Pyruvate => (S)-2-Acetolactate. (S)-2-Acetolactate + CO2 <=> 2 Pyruvate (R00226, EC 2.2.1.6). Catalysed by acetolactate synthase I/II/III large subunit: AArcMg_1517, AArcMg_0805; acetolactate synthase I/III small subunit: AArcMg_0804.
* (S)-2-Acetolactate => (R)-2,3-Dihydroxy-3-methylbutanoate. (R)-2,3-Dihydroxy-3-methylbutanoate + NADP+ <=> (S)-2-Acetolactate + NADPH + H+ (R04439, EC 1.1.1.86). Catalysed by ketol-acid reductoisomerase: AArcMg_0803.
* (R)-2,3-Dihydroxy-3-methylbutanoate => 3-Methyl-2-oxobutanoic acid. (R)-2,3-Dihydroxy-3-methylbutanoate <=> 3-Methyl-2-oxobutanoic acid + H2O (R04441, EC 4.2.1.9). Catalysed by dihydroxy-acid dehydratase: AArcMg_2234.

Modules complete in this genome:
* Valine/isoleucine biosynthesis, pyruvate => valine / 2-oxobutanoate => isoleucine (M00019)
* Coenzyme A biosynthesis, archaea, 2-oxoisovalerate => 4-phosphopantoate => CoA (M00914)
